EMBL GEMs Nisaea denitrificans DSM 18348: NAD Metabolism
Organism: Nisaea denitrificans DSM 18348
6 reactions and 4 genes.
The model file names no subsystems; reactions are grouped by the subsystem or pathway that their identifiers have in BiGG, VMH, KEGG or MetaCyc, so a group may be only a fragment of its pathway.

1. Nicotinate-mononucleotide adenylyltransferase (NADS2), EC 6.3.5.1
   ATP + Deamino-NAD+ + L-Glutamine + H2O -> AMP + L-Glutamate + H+ + NAD+ + Diphosphate  (cytosol)
   Genes: WP_028465394.1

2. Nicotinamide ribonucleotide phosphohydrolase (NMNHYD), EC 3.1.3.5
   H2O + NMN -> Phosphate + N Ribosylnicotinamide C11H15N2O5  (cytosol)
   Genes: WP_028466951.1 or WP_028467726.1

3. Purine nucleoside phosphorylase (PNP), EC 2.4.2.1
   Phosphate + N Ribosylnicotinamide C11H15N2O5 <-> H+ + Nicotinamide + Alpha-D-Ribose 1-phosphate  (cytosol)
   Genes: WP_084608284.1

4. Nucleotide phosphatase (NP1), EC 2.4.2.1
   H+ + Nicotinate + Alpha-D-Ribose 1-phosphate -> Phosphate + Nicotinate D-ribonucleoside  (cytosol)

5. Nicotinate D-ribonucleotide synthase (ATP) (NICRNS), EC 2.7.1.173
   ATP + Nicotinate D-ribonucleoside -> ADP + H+ + Nicotinate D-ribonucleotide  (cytosol)
   Genes: WP_028466951.1

6. 5'-nucleotidase (NT5C), EC 3.1.3.5
   H2O + Nicotinate D-ribonucleotide -> Phosphate + Nicotinate D-ribonucleoside  (cytosol)
   Genes: WP_028467726.1

Genes: WP_028465394.1, WP_028466951.1, WP_028467726.1, WP_084608284.1